Organism: Psychrobacter urativorans. Proteins placed by automatic annotation (unreviewed entries).

Sub-pathway: isocitrate from oxaloacetate
Step 1 of 2: citrate synthase (unknown stereospecificity) (EC 2.3.3.16); citrate (Si)-synthase (EC 2.3.3.1). Genes: gltA (AOC03_06940, A0A0M3V8U7)
  oxaloacetate + acetyl-CoA + H2O = citrate + CoA + H(+) [RHEA:16845]
Step 1 of 2: citrate synthase (unknown stereospecificity) (EC 2.3.3.16); citrate (Si)-synthase (EC 2.3.3.1); 2-methylcitrate synthase (EC 2.3.3.5). Genes: AOC03_01155 (A0A0M4U597)
  oxaloacetate + acetyl-CoA + H2O = citrate + CoA + H(+) [RHEA:16845]
  propanoyl-CoA + oxaloacetate + H2O = (2S,3S)-2-methylcitrate + CoA + H(+) [RHEA:23780]
Step 2 of 2: aconitate hydratase (EC 4.2.1.3). Genes: acnA (AOC03_05895, A0A0M4U6P6)
  citrate = D-threo-isocitrate [RHEA:10336]
Step 2 of 2: aconitate hydratase (EC 4.2.1.3); 2-methylisocitrate dehydratase (EC 4.2.1.99). Genes: AOC03_10215 (A0A0M5MNR0)
  citrate = D-threo-isocitrate [RHEA:10336]
  (2S,3R)-3-hydroxybutane-1,2,3-tricarboxylate = 2-methyl-cis-aconitate + H2O [RHEA:17941]

Sub-pathway: succinate from succinyl-CoA (ligase route)
Step 1 of 1: succinate--CoA ligase (ADP-forming) (EC 6.2.1.5); succinate--CoA ligase (GDP-forming) (EC 6.2.1.4). Genes: sucC (AOC03_06980, A0A0M4SXU5), sucD (AOC03_06985, A0A0M4TVD9)
  succinate + ATP + CoA = succinyl-CoA + ADP + phosphate [RHEA:17661]
  GTP + succinate + CoA = succinyl-CoA + GDP + phosphate [RHEA:22120]

Sub-pathway: fumarate from succinate (eukaryal route)
Step 1 of 1: succinate dehydrogenase (EC 1.3.5.1). Genes: AOC03_06955 (A0A0M5MNI2)
  a quinone + succinate = fumarate + a quinol [RHEA:40523]

Sub-pathway: (S)-malate from fumarate
Step 1 of 1: fumarate hydratase (EC 4.2.1.2). Genes: fumC (AOC03_09560, A0A0M4U7N0)
  (S)-malate = fumarate + H2O [RHEA:12460]

Not placed at a step:
Other members. Genes: AOC03_06950 (A0A0M4SZW0)

Pathway: tricarboxylic acid cycle (carbohydrate metabolism) in Psychrobacter urativorans.
